Agmatine biosynthesis in Mizugakiibacter sediminis

Class: Amine and polyamine biosynthesis. Proteins placed by automatic annotation (unreviewed entries).

Sub-pathway: agmatine from L-arginine
Step 1 of 1: arginine decarboxylase (EC 4.1.1.19). Genes: speA (MBSD_n0593, A0A0K8QKE6)
  L-arginine + H(+) = agmatine + CO2 [RHEA:17641]
